# Teichoic acid biosynthesis - Idiomarina sp. X4
KEGG pathway idi00552
Organism: Idiomarina sp. X4 (Prokaryotes > Bacteria > other Gammaproteobacteria > Idiomarina)
Projected from a reference pathway through KEGG orthologs, so not all of it need apply to this organism.
Class: Metabolism > Glycan biosynthesis and metabolism

Teichoic acids (TAs) are a class of cell surface glycopolymers found in the cell wall of Gram-positive bacteria. They are anionic polymers consisting of glycerol phosphate (GroP) or ribitol phosphate (RboP) repeat units linked by phosphodiester bonds. There are two types of teichoic acids: wall teichoic acid (WTA), which is attached to peptidoglycan by a disaccharide linkage unit, and lipoteichoic acid (LTA), which is attached to the plasma membrane by the Glc-DAG anchor. The repat units of both WTA and LTA may further be modified by glycosyl residues and/or D-alanine esters, generating structural variations.

[Reactions]
- di-trans,poly-cis-Undecaprenyl diphosphate => di-trans,poly-cis-Undecaprenyl phosphate. di-trans,poly-cis-Undecaprenyl diphosphate + H2O <=> di-trans,poly-cis-Undecaprenyl phosphate + Orthophosphate (R05627, EC 3.6.1.27). Catalysed by undecaprenyl-diphosphatase: CWC33_11165; undecaprenyl-diphosphatase: CWC33_09575.
- UDP-N-acetyl-alpha-D-glucosamine => UDP-2-acetamido-4-dehydro-2,6-dideoxyglucose. UDP-N-acetyl-alpha-D-glucosamine <=> UDP-2-acetamido-4-dehydro-2,6-dideoxyglucose + H2O (R10266, EC 4.2.1.135). Catalysed by UDP-N-acetylglucosamine 4,6-dehydratase: CWC33_02860.
- UDP-D-glucose + 1,2-Diacyl-sn-glycerol => alpha-Glc-DAG. UDP-D-glucose + 1,2-Diacyl-sn-glycerol <=> UDP + alpha-Glc-DAG (R12902, EC 2.4.1.337). Catalysed by 1,2-diacylglycerol 3-alpha-glucosyltransferase: CWC33_05150.

[Compounds on the reference map, across all species]
UDP-N-acetyl-alpha-D-glucosamine; Choline; D-Alanine; CDP-choline; Phosphatidylglycerol; CDP-glycerol; Choline phosphate; 1,2-Diacyl-sn-glycerol; CDP-ribitol; di-trans,poly-cis-Undecaprenyl diphosphate; UDP-2-acetamido-4-dehydro-2,6-dideoxyglucose; di-trans,poly-cis-Undecaprenyl phosphate; N-Acetyl-beta-D-mannosaminyl-(1->4)-N-acetyl-alpha-D-glucosaminyl-diphospho-ditrans,octacis-undecaprenol; UDP-D-glucose; UDP-D-galactose; UDP-N-acetyl-D-glucosamine; UDP-N-acetyl-D-galactosamine; UDP-N-acetyl-D-mannosamine; beta-GlcNAc-P-undecaprenol; N-Acetyl-alpha-D-glucosaminyl-diphospho-ditrans,octacis-undecaprenol; 4-O-[(2R)-1-Glycerophospho]-N-acetyl-beta-D-mannosaminyl-(1->4)-N-acetyl-alpha-D-glucosaminyl-diphospho-ditrans,octacis-undecaprenol; PolyGroP-WTA; alpha-Glycosylated WTA; Und-PP-GlcNAc-ManNAc-GroP-RboP; PolyRboP-WTA; beta-Glycosylated WTA; (Ala)1 (Glc)1 (GlcNAc)1 (Gro)1 (ManNAc)1 (Rib-ol)2 (*)1 (P)3 (PP-Und)1; (GlcNAc)1 (Gro)2 (ManNAc)1 (P)2 (PP-Und)1; (GlcNAc)1 (Gro)2 (ManNAc)1 (Rib-ol)1 (*)1 (P)3 (PP-Und)1; alpha-O-GlcNAcylated WTA; (Ala)1 (GlcNAc)2 (Gro)2 (ManNAc)1 (Rib-ol)1 (*)1 (P)3 (PP-Und)1; beta-O-GlcNAcylated WTA; (Ala)1 (GlcNAc)2 (Gro)2 (ManNAc)1 (Rib-ol)1 (*)1 (P)3 (PP-Und)1; (GlcNAc)2 (Gro)2 (ManNAc)1 (Rib-ol)1 (*)1 (P)3 (PP-Und)1; (Ala)1 (GlcNAc)2 (Gro)2 (ManNAc)1 (Rib-ol)1 (*)1 (P)3 (PP-Und)1; (Ala)1 (Glc)1 (GlcNAc)1 (Gro)2 (ManNAc)1 (*)1 (P)2 (PP-Und)1; beta-Glc-DAG; Glc2-DAG; GroP-Glc2DAG; Polyglycerolphosphate lipoteichoic acid; (DAG)1 (Glc)2 (GlcNAc)1 (Gro)2 (*)1 (P)2; (Ala)1 (DAG)1 (Glc)2 (GlcNAc)1 (Gro)2 (*)1 (P)2; alpha-Glc-DAG; GalGlc-DAG; GroP-Gal-Glc-DAG; Polyglycerolphosphate lipoteichoic acid; Und-P-Gal; (DAG)1 (Gal)2 (Glc)1 (Gro)2 (*)1 (P)2; (Ala)1 (DAG)1 (Gal)2 (Glc)1 (Gro)2 (*)1 (P)2; UDP-AATGal; (FucNAc4N)1 (PP-Und)1; (FucNAc4N)1 (Glc)1 (PP-Und)1; (FucNAc4N)1 (Glc)1 (Rib-ol)1 (P)1 (PP-Und)1; (FucNAc4N)1 (GalNAc)1 (Glc)1 (Rib-ol)1 (P)1 (PP-Und)1; (FucNAc4N)1 (GalNAc)2 (Glc)1 (Rib-ol)1 (P)1 (PP-Und)1; (Cho)1 (FucNAc4N)1 (GalNAc)2 (Glc)1 (Rib-ol)1 (P)2 (PP-Und)1; (Cho)2 (FucNAc4N)1 (GalNAc)2 (Glc)1 (Rib-ol)1 (P)3 (PP-Und)1; (Cho)4 (FucNAc4N)2 (GalNAc)4 (Glc)2 (Rib-ol)2 (*)1 (P)6 (PP-Und)1; (Cho)4 (DAG)1 (FucNAc4N)2 (GalNAc)4 (Glc)3 (Rib-ol)2 (*)1 (P)6

[Related pathways]
- Glycerolipid metabolism; Terpenoid backbone biosynthesis
